Organism: Rattus norvegicus (translated from human by orthology)

Regulation collected from pathway and interaction resources:
1. Prkaca acts on [this gene product] [PhosphoSite; PMID 31314152]
2. Binding partners, no direction known: A0A8I6GE99 [HINT, HuRI, IntAct, Lit-BM-17; PMID 25561175, 28935770, 29107538, 29123114, 29158492, 29285400, 31314152, 31601708, 31672913, 31704029, 32868926, 33961781, 35338845, 36103527, 36697823, 22980980, 23414517, 25416956, 32296183]; Lamtor1 [HINT, IntAct; PMID 22980980, 25561175, 28935770, 29107538, 29123114, 29158492, 29285400, 31601708, 31672913, 31704029, 32868926, 33961781, 35338845, 36103527, 36697823, 37398436]; Rptor [HINT, Lit-BM-17; PMID 25561175, 33961781, 22980980]; Slc38a9 [HINT, IntAct; PMID 25561175, 25567906, 33961781]

Target: A0A8I6A858
Identifier: A0A8I6A858